Organism: Colletotrichum fructicola Nara gc5. Proteins placed by automatic annotation (unreviewed entries).

Other members. Genes: Rbx1 (CGGC5_v007796, L2FWD6), TUL1 (CGGC5_v003594, L2G4K3), RSP5-2 (CGGC5_v006004, L2GAN2), CGGC5_v007332 (L2GC36), SOF1 (CGGC5_v009557, L2GEG3), rkr1 (CGGC5_v016268, A0A7J6IFY6), CGGC5_v011835 (A0A7J6IPV2), CGGC5_v012492 (A0A7J6IQQ3), ufd2 (CGGC5_v009169, A0A7J6IWZ1), CGGC5_v009705 (A0A7J6IZ67), apc5 (CGGC5_v011307, A0A7J6IZQ1), BRE1 (CGGC5_v007316, A0A7J6J7R5), UBA1 (CGGC5_v005353, A0A7J6J9K6), HRD1 (CGGC5_v005265, A0A7J6JB40), rad18 (CGGC5_v004195, A0A7J6JDX5), prp19 (CGGC5_v002127, A0A7J6JLQ0), ubr1 (CGGC5_v001124, A0A7J6JT98)

Pathway: protein ubiquitination (protein modification) in Colletotrichum fructicola Nara gc5.
